MapMan bin: Cell division > cell cycle organisation > chromatin condensation > condensin I/II complex > condensin-II-specific components
Species: Beta vulgaris subsp. vulgaris
Database: MapMan bin assignment (MapMan store resource 534)
Identifier: 13.2.2.1.4
Parent bin: Cell division > cell cycle organisation > chromatin condensation > condensin I/II complex
Child terms with annotated genes: Cell division > cell cycle organisation > chromatin condensation > condensin I/II complex > condensin-II-specific components > component CAP-D2B (1); Cell division > cell cycle organisation > chromatin condensation > condensin I/II complex > condensin-II-specific components > component CAP-G2 (1); Cell division > cell cycle organisation > chromatin condensation > condensin I/II complex > condensin-II-specific components > regulatory Kleisin component CAP-H2 (1)

Cell division > cell cycle organisation > chromatin condensation > condensin I/II complex > condensin-II-specific components > component CAP-D2B (1):
bv_002970_mrqh

Cell division > cell cycle organisation > chromatin condensation > condensin I/II complex > condensin-II-specific components > component CAP-G2 (1):
bv6_128120_yfds

Cell division > cell cycle organisation > chromatin condensation > condensin I/II complex > condensin-II-specific components > regulatory Kleisin component CAP-H2 (1):
- bv3_067040_qmhg
